One subsystem of EMBL GEMs Streptococcus marmotae HTS5, a genome-scale metabolic model of Streptococcus marmotae HTS5: 10 reactions and 6 genes.
The model file names no subsystems; reactions are grouped by the subsystem or pathway that their identifiers have in BiGG, VMH, KEGG or MetaCyc, so a group may be only a fragment of its pathway.

1. Methylenetetrahydrofolate dehydrogenase (NADP), EC 1.5.1.5
   5,10-Methylenetetrahydrofolate + NADP+ <=> 5,10-Methenyltetrahydrofolate + NADPH  (cytosol)
   Genes: WP_067088351.1

2. Methenyltetrahydrofolate cyclohydrolase, EC 3.5.4.9
   H2O + 5,10-Methenyltetrahydrofolate <=> 10-Formyltetrahydrofolate + H+  (cytosol)
   Genes: WP_067088351.1 or WP_067089960.1

3. Tetrahydrofolate aminomethyltransferase, EC 2.1.2.10
   H2O + 5,10-Methenyltetrahydrofolate => 5-Formyltetrahydrofolate + H+  (cytosol)
   Genes: WP_067090318.1

4. Aminomethyltransferase, EC 2.1.2.10
   5-Formyltetrahydrofolate + H+ => H2O + 5,10-Methenyltetrahydrofolate  (cytosol)
   Genes: WP_067087169.1

5. Methylenetetrahydrofolate dehydrogenase  NAD, EC 1.5.1.15
   5,10-Methylenetetrahydrofolate + NAD+ => 5,10-Methenyltetrahydrofolate + NADH  (cytosol)

6. 5,10-methylenetetrahydrofolate reductase (NADH), EC 1.5.1.20
   2 H+ + 5,10-Methylenetetrahydrofolate + NADH => 5-Methyltetrahydrofolate + NAD+  (cytosol)
   Genes: WP_067086427.1

7. 5,10-methylenetetrahydrofolate reductase (NADH), EC 1.5.1.20
   H+ + 5,10-Methylenetetrahydrofolate + NADH => 5-Methyltetrahydrofolate + NAD+  (cytosol)
   Genes: WP_067086427.1

8. 5 10 methylenetetrahydrofolatereductase  NADPH, EC 1.5.1.20
   2 H+ + 5,10-Methylenetetrahydrofolate + NADPH => 5-Methyltetrahydrofolate + NADP+  (cytosol)
   Genes: WP_067086427.1

9. Dihydrofolate reductase
   7,8-Dihydrofolate + NADP+ <=> NADPH + Folate  (cytosol)
   Genes: WP_067090589.1

10. Folate reductase, EC 1.5.1.3
   NADPH + Folate => 7,8-Dihydrofolate + NADP+  (cytosol)
   Genes: WP_067090589.1

Genes: WP_067090589.1, WP_067087169.1, WP_067088351.1, WP_067089960.1, WP_067086427.1, WP_067090318.1

Subsystem: Folate Metabolism